# RNA biosynthesis > RNA polymerase II-dependent transcription > transcription co-activation > MEDIATOR complex > tail module

Organism: Lolium perenne
Source: MapMan bin assignment (PLAZA 5.0)

RNA biosynthesis > RNA polymerase II-dependent transcription > transcription co-activation > MEDIATOR complex > tail module > component MED5/MED24/MED33 (3):
V3.Lp_chr1_0G6414 V3.Lp_chr2_0G10374 V3.Lp_chr2_0G3184

RNA biosynthesis > RNA polymerase II-dependent transcription > transcription co-activation > MEDIATOR complex > tail module > component MED14 (2):
V3.Lp_chr2_0G9000, V3.Lp_chr5_0G10728

RNA biosynthesis > RNA polymerase II-dependent transcription > transcription co-activation > MEDIATOR complex > tail module > component MED15 (4):
- V3.Lp_chr2_0G22250
- V3.Lp_chr5_0G6464
- V3.Lp_chr7_0.1G4788
- V3.Lp_chr7_0.1G5826

RNA biosynthesis > RNA polymerase II-dependent transcription > transcription co-activation > MEDIATOR complex > tail module > component MED16 (1):
- V3.Lp_chr1_0G9300

RNA biosynthesis > RNA polymerase II-dependent transcription > transcription co-activation > MEDIATOR complex > tail module > component MED23 (1):
- V3.Lp_chr6_0G15314

Identifier: 15.3.4.4.3
Parent bin: RNA biosynthesis > RNA polymerase II-dependent transcription > transcription co-activation > MEDIATOR complex
Child terms with annotated genes: RNA biosynthesis > RNA polymerase II-dependent transcription > transcription co-activation > MEDIATOR complex > tail module > component MED5/MED24/MED33 (3); RNA biosynthesis > RNA polymerase II-dependent transcription > transcription co-activation > MEDIATOR complex > tail module > component MED14 (2); RNA biosynthesis > RNA polymerase II-dependent transcription > transcription co-activation > MEDIATOR complex > tail module > component MED15 (4); RNA biosynthesis > RNA polymerase II-dependent transcription > transcription co-activation > MEDIATOR complex > tail module > component MED16 (1); RNA biosynthesis > RNA polymerase II-dependent transcription > transcription co-activation > MEDIATOR complex > tail module > component MED23 (1)
